Protein glycosylation in Cryptotermes secundus

Class: Protein modification. Proteins placed by automatic annotation (unreviewed entries).

Member: alpha-1,3-mannosyl-glycoprotein 2-beta-N-acetylglucosaminyltransferase (EC 2.4.1.101). Genes: Mgat1_1 (B7P43_G07098, A0A2J7PD74), B7P43_G14308 (A0A2J7PTY9), B7P43_G10384 (A0A2J7Q349), B7P43_G08050 (A0A2J7R7W3)
  N(4)-(alpha-D-Man-(1->3)-[alpha-D-Man-(1->3)-[alpha-D-Man-(1->6)]-alpha-D-Man-(1->6)]-beta-D-Man-(1->4)-beta-D-GlcNAc-(1->4)-beta-D-GlcNAc)-L-asparaginyl-[protein] (N-glucan mannose isomer 5A1,2) + UDP-N-acetyl-alpha-D-glucosamine = N(4)-{beta-D-GlcNAc-(1->2)-alpha-D-Man-(1->3)-[alpha-D-Man-(1->3)-[alpha-D-Man-(1->6)]-alpha-D-Man-(1->6)]-beta-D-Man-(1->4)-beta-D-GlcNAc-(1->4)-beta-D-GlcNAc}-L-asparaginyl-[protein] + UDP + H(+) [RHEA:11456]
Member: alpha-1,3-mannosyl-glycoprotein 2-beta-N-acetylglucosaminyltransferase (EC 2.4.1.101). Genes: B7P43_G16853 (A0A2J7PTJ9), B7P43_G16411 (A0A2J7PV45), POMGNT1_0 (B7P43_G02503, A0A2J7Q515), B7P43_G03206 (A0A2J7RRW9)
  N(4)-(alpha-D-Man-(1->3)-[alpha-D-Man-(1->3)-[alpha-D-Man-(1->6)]-alpha-D-Man-(1->6)]-beta-D-Man-(1->4)-beta-D-GlcNAc-(1->4)-beta-D-GlcNAc)-L-asparaginyl-[protein] (N-glucan mannose isomer 5A1,2) + UDP-N-acetyl-alpha-D-glucosamine = N(4)-{beta-D-GlcNAc-(1->2)-alpha-D-Man-(1->3)-[alpha-D-Man-(1->3)-[alpha-D-Man-(1->6)]-alpha-D-Man-(1->6)]-beta-D-Man-(1->4)-beta-D-GlcNAc-(1->4)-beta-D-GlcNAc}-L-asparaginyl-[protein] + UDP + H(+) [RHEA:11456]
  3-O-(alpha-D-mannosyl)-L-threonyl-[protein] + UDP-N-acetyl-alpha-D-glucosamine = 3-O-(N-acetyl-beta-D-glucosaminyl-(1->2)-alpha-D-mannosyl)-L-threonyl-[protein] + UDP + H(+) [RHEA:54128]
Member: alpha-1,6-mannosyl-glycoprotein 2-beta-N-acetylglucosaminyltransferase (EC 2.4.1.143). Genes: B7P43_G05003 (A0A2J7PQV3)
  an N(4)-{beta-D-GlcNAc-(1->2)-alpha-D-Man-(1->3)-[alpha-D-Man-(1->6)]-beta-D-Man-(1->4)-beta-D-GlcNAc-(1->4)-beta-D-GlcNAc}-L-asparaginyl-[protein] + UDP-N-acetyl-alpha-D-glucosamine = N(4)-{beta-D-GlcNAc-(1->2)-alpha-D-Man-(1->3)-[beta-D-GlcNAc-(1->2)-alpha-D-Man-(1->6)]-beta-D-Man-(1->4)-beta-D-GlcNAc-(1->4)-beta-D-GlcNAc}-L-asparaginyl-[protein] + UDP + H(+) [RHEA:12941]
Member: glycoprotein 6-alpha-L-fucosyltransferase (EC 2.4.1.68). Genes: FucT6 (B7P43_G01943, A0A2J7QLV9)
  N(4)-{beta-D-GlcNAc-(1->2)-alpha-D-Man-(1->3)-[beta-D-GlcNAc-(1->2)-alpha-D-Man-(1->6)]-beta-D-Man-(1->4)-beta-D-GlcNAc-(1->4)-beta-D-GlcNAc}-L-asparaginyl-[protein] + GDP-beta-L-fucose = an N(4)-{beta-D-GlcNAc-(1->2)-alpha-D-Man-(1->3)-[beta-D-GlcNAc-(1->2)-alpha-D-Man-(1->6)]-beta-D-Man-(1->4)-beta-D-GlcNAc-(1->4)-[alpha-L-Fuc-(1->6)]-beta-D-GlcNAc}-L-asparaginyl-[protein] + GDP + H(+) [RHEA:12985]
Member: UDP-N-acetylglucosamine--dolichyl-phosphate N-acetylglucosaminephosphotransferase (EC 2.7.8.15). Genes: DPAGT1 (B7P43_G02469, A0A2J7Q566)
  a di-trans,poly-cis-dolichyl phosphate + UDP-N-acetyl-alpha-D-glucosamine = an N-acetyl-alpha-D-glucosaminyl-diphospho-di-trans,poly-cis-dolichol + UMP [RHEA:13289]
Member: dolichyldiphosphatase (EC 3.6.1.43). Genes: DOLPP1 (B7P43_G13345, A0A2J7R703)
  a di-trans,poly-cis-dolichyl diphosphate + H2O = a di-trans,poly-cis-dolichyl phosphate + phosphate + H(+) [RHEA:14385]
Member: xylosylprotein 4-beta-galactosyltransferase (EC 2.4.1.133). Genes: B4galt7 (B7P43_G04602, A0A2J7PI40)
  3-O-(beta-D-xylosyl)-L-seryl-[protein] + UDP-alpha-D-galactose = 3-O-(beta-D-galactosyl-(1->4)-beta-D-xylosyl)-L-seryl-[protein] + UDP + H(+) [RHEA:15297]
Member: dolichyl-phosphate-mannose--protein mannosyltransferase (EC 2.4.1.109). Genes: B7P43_G07826 (A0A2J7QL63)
  a di-trans,poly-cis-dolichyl beta-D-mannosyl phosphate + L-seryl-[protein] = 3-O-(alpha-D-mannosyl)-L-seryl-[protein] + a di-trans,poly-cis-dolichyl phosphate + H(+) [RHEA:17377]
  a di-trans,poly-cis-dolichyl beta-D-mannosyl phosphate + L-threonyl-[protein] = 3-O-(alpha-D-mannosyl)-L-threonyl-[protein] + a di-trans,poly-cis-dolichyl phosphate + H(+) [RHEA:53396]
Member: dolichyl-phosphate beta-D-mannosyltransferase (EC 2.4.1.83). Genes: B7P43_G11215 (A0A2J7R0Z5)
  a di-trans,poly-cis-dolichyl phosphate + GDP-alpha-D-mannose = a di-trans,poly-cis-dolichyl beta-D-mannosyl phosphate + GDP [RHEA:21184]
Member: dolichyl-diphosphooligosaccharide--protein glycotransferase (EC 2.4.99.18). Genes: Stt3a_2 (B7P43_G13283, A0A2J7PE11), STT3B (B7P43_G15889, A0A2J7R6P5)
  a di-trans,poly-cis-dolichyl diphosphooligosaccharide + L-asparaginyl-[protein] = N(4)-(oligosaccharide-(1->4)-N-acetyl-beta-D-glucosaminyl-(1->4)-N-acetyl-beta-D-glucosaminyl)-L-asparaginyl-[protein] + a di-trans,poly-cis-dolichyl diphosphate + H(+) [RHEA:22980]
Member: galactosylgalactosylxylosylprotein 3-beta-glucuronosyltransferase (EC 2.4.1.135). Genes: GlcAT-S_1 (B7P43_G05799, A0A2J7PNA8), GlcAT-I (B7P43_G00816, A0A2J7QSM2), GlcAT-P_1 (B7P43_G05438, A0A2J7RP14)
  3-O-(beta-D-galactosyl-(1->3)-beta-D-galactosyl-(1->4)-beta-D-xylosyl)-L-seryl-[protein] + UDP-alpha-D-glucuronate = 3-O-(beta-D-GlcA-(1->3)-beta-D-Gal-(1->3)-beta-D-Gal-(1->4)-beta-D-Xyl)-L-seryl-[protein] + UDP + H(+) [RHEA:24168]
Member: GDP-Man:Man2GlcNAc2-PP-dolichol alpha-1,6-mannosyltransferase (EC 2.4.1.257); GDP-Man:Man1GlcNAc2-PP-dolichol alpha-1,3-mannosyltransferase (EC 2.4.1.132). Genes: ALG2 (B7P43_G01854, A0A2J7QWA6)
  an alpha-D-Man-(1->3)-beta-D-Man-(1->4)-beta-D-GlcNAc-(1->4)-alpha-D-GlcNAc-diphospho-di-trans,poly-cis-dolichol + GDP-alpha-D-mannose = an alpha-D-Man-(1->3)-[alpha-D-Man-(1->6)]-beta-D-Man-(1->4)-beta-D-GlcNAc-(1->4)-alpha-D-GlcNAc-diphospho-di-trans,poly-cis-dolichol + GDP + H(+) [RHEA:29519]
  a beta-D-Man-(1->4)-beta-D-GlcNAc-(1->4)-alpha-D-GlcNAc-diphospho-di-trans,poly-cis-dolichol + GDP-alpha-D-mannose = an alpha-D-Man-(1->3)-beta-D-Man-(1->4)-beta-D-GlcNAc-(1->4)-alpha-D-GlcNAc-diphospho-di-trans,poly-cis-dolichol + GDP + H(+) [RHEA:29515]
Member: GDP-Man:Man3GlcNAc2-PP-dolichol alpha-1,2-mannosyltransferase (EC 2.4.1.131). Genes: ALG11_1 (B7P43_G08195, A0A2J7RI51)
  an alpha-D-Man-(1->3)-[alpha-D-Man-(1->6)]-beta-D-Man-(1->4)-beta-D-GlcNAc-(1->4)-alpha-D-GlcNAc-diphospho-di-trans,poly-cis-dolichol + 2 GDP-alpha-D-mannose = an alpha-D-Man-(1->2)-alpha-D-Man-(1->2)-alpha-D-Man-(1->3)-[alpha-D-Man-(1->6)]-beta-D-Man-(1->4)-beta-D-GlcNAc-(1->4)-alpha-D-GlcNAc-diphospho-di-trans,poly-cis-dolichol + 2 GDP + 2 H(+) [RHEA:29523]
Member: dolichyl-P-Man:Man7GlcNAc2-PP-dolichol alpha-1,6-mannosyltransferase (EC 2.4.1.260). Genes: B7P43_G10901 (A0A2J7QRX6)
  an alpha-D-Man-(1->2)-alpha-D-Man-(1->2)-alpha-D-Man-(1->3)-[alpha-D-Man-(1->2)-alpha-D-Man-(1->3)-alpha-D-Man-(1->6)]-beta-D-Man-(1->4)-beta-D-GlcNAc-(1->4)-alpha-D-GlcNAc-diphospho-di-trans,poly-cis-dolichol + a di-trans,poly-cis-dolichyl beta-D-mannosyl phosphate = an alpha-D-Man-(1->2)-alpha-D-Man-(1->2)-alpha-D-Man-(1->3)-[alpha-D-Man-(1->2)-alpha-D-Man-(1->3)-[alpha-D-Man-(1->6)]-alpha-D-Man-(1->6)]-beta-D-Man-(1->4)-beta-D-GlcNAc-(1->4)-alpha-D-GlcNAc-diphospho-di-trans,poly-cis-dolichol + a di-trans,poly-cis-dolichyl phosphate + H(+) [RHEA:29535]
Member. Genes: B7P43_G03582 (A0A2J7PCG1), B7P43_G03579 (A0A2J7PCM5), B7P43_G06247 (A0A2J7PQH9)
  3-O-[beta-D-Xyl-(1->4)-Rib-ol-P-Rib-ol-P-3-beta-D-GalNAc-(1->3)-beta-D-GlcNAc-(1->4)-(O-6-P-alpha-D-Man)]-Thr-[protein] + UDP-alpha-D-glucuronate = 3-O-[beta-D-GlcA-(1->3)-beta-D-Xyl-(1->4)-Rib-ol-P-Rib-ol-P-3-beta-D-GalNAc-(1->3)-beta-D-GlcNAc-(1->4)-(O-6-P-alpha-D-Man)]-Thr-[protein] + UDP + H(+) [RHEA:46860]
Member: polypeptide N-acetylgalactosaminyltransferase (EC 2.4.1.41). Genes: B7P43_G09511 (A0A2J7PXF1), pgant5_3 (B7P43_G11326, A0A2J7RBV9)
  L-threonyl-[protein] + UDP-N-acetyl-alpha-D-galactosamine = a 3-O-[N-acetyl-alpha-D-galactosaminyl]-L-threonyl-[protein] + UDP + H(+) [RHEA:52424]
  L-seryl-[protein] + UDP-N-acetyl-alpha-D-galactosamine = a 3-O-[N-acetyl-alpha-D-galactosaminyl]-L-seryl-[protein] + UDP + H(+) [RHEA:23956]
Member: ditrans,polycis-polyprenyl diphosphate synthase [(2E,6E)-farnesyl diphosphate specific] (EC 2.5.1.87). Genes: nus1 (B7P43_G01847, A0A2J7QWE8)
  n isopentenyl diphosphate + (2E,6E)-farnesyl diphosphate = a di-trans,poly-cis-polyprenyl diphosphate + n diphosphate [RHEA:53008]
Member: dolichyl-phosphate-mannose--protein mannosyltransferase (EC 2.4.1.109). Genes: rt (B7P43_G15068, A0A2J7Q1P0), B7P43_G07826 (A0A2J7QL62), B7P43_G04029 (A0A2J7RCJ0)
  a di-trans,poly-cis-dolichyl beta-D-mannosyl phosphate + L-threonyl-[protein] = 3-O-(alpha-D-mannosyl)-L-threonyl-[protein] + a di-trans,poly-cis-dolichyl phosphate + H(+) [RHEA:53396]
  a di-trans,poly-cis-dolichyl beta-D-mannosyl phosphate + L-seryl-[protein] = 3-O-(alpha-D-mannosyl)-L-seryl-[protein] + a di-trans,poly-cis-dolichyl phosphate + H(+) [RHEA:17377]
Member. Genes: Ugt_1 (B7P43_G07051, A0A2J7QLD5)
  N(4)-(alpha-D-Man-(1->2)-alpha-D-Man-(1->2)-alpha-D-Man-(1->3)-[alpha-D-Man-(1->2)-alpha-D-Man-(1->3)-[alpha-D-Man-(1->2)-alpha-D-Man-(1->6)]-alpha-D-Man-(1->6)]-beta-D-Man-(1->4)-beta-D-GlcNAc-(1->4)-beta-D-GlcNAc)-L-asparaginyl-[protein] (N-glucan mannose isomer 9A1,2,3B1,2,3) + UDP-alpha-D-glucose = N(4)-(alpha-D-Glc-(1->3)-alpha-D-Man-(1->2)-alpha-D-Man-(1->2)-alpha-D-Man-(1->3)-[alpha-D-Man-(1->2)-alpha-D-Man-(1->3)-[alpha-D-Man-(1->2)-alpha-D-Man-(1->6)]-alpha-D-Man-(1->6)]-beta-D-Man-(1->4)-beta-D-GlcNAc-(1->4)-beta-D-GlcNAc)-L-asparaginyl-[protein] + UDP + H(+) [RHEA:61304]
Member: peptide-O-fucosyltransferase (EC 2.4.1.221). Genes: O-fut1 (B7P43_G11778, A0A2J7RF22)
  L-seryl-[protein] + GDP-beta-L-fucose = 3-O-(alpha-L-fucosyl)-L-seryl-[protein] + GDP + H(+) [RHEA:63644]
  L-threonyl-[protein] + GDP-beta-L-fucose = 3-O-(alpha-L-fucosyl)-L-threonyl-[protein] + GDP + H(+) [RHEA:70491]
Member: polyprenal reductase (EC 1.3.1.94). Genes: B7P43_G00381 (A0A2J7R8I1)
  a di-trans,poly-cis-dolichal + NADP(+) = a di-trans,poly-cis-polyprenal + NADPH + H(+) [RHEA:80727]
Other members. Genes: B7P43_G12838 (A0A2J7PBR5), Ddost (B7P43_G07795, A0A2J7PJI1), RPN1 (B7P43_G09098, A0A2J7PLA1), C1GalTA_1 (B7P43_G17366, A0A2J7PMD9), C1GalTA_0 (B7P43_G17367, A0A2J7PME5), DPM2 (B7P43_G14791, A0A2J7PPM8), ALG8 (B7P43_G13574, A0A2J7PPT6), ALG6 (B7P43_G14750, A0A2J7PTV9), B7P43_G05080 (A0A2J7PXX7), B7P43_G07716 (A0A2J7Q4H7), B7P43_G08105 (A0A2J7Q651), RPN2 (B7P43_G11358, A0A2J7QDE8), FucTA (B7P43_G14596, A0A2J7QGF8), B7P43_G12795 (A0A2J7QGM7), B7P43_G09379 (A0A2J7QJ46), ttv (B7P43_G10771, A0A2J7QKX0), B7P43_G08416 (A0A2J7QNP4), B7P43_G06093 (A0A2J7QQL3), B7P43_G06052 (A0A2J7QQN4), B7P43_G15138 (A0A2J7QSW7), Alg9_3 (B7P43_G08690, A0A2J7R5Y4), B7P43_G11324 (A0A2J7RBU6), B7P43_G04029 (A0A2J7RCI8), B7P43_G13648 (A0A2J7REX0), B7P43_G11038 (A0A2J7RF92), B7P43_G13449 (A0A2J7RRE2)
